A KEGG organism pathway
Organism: Halorhodospira halophila (Prokaryotes > Bacteria > other Gammaproteobacteria > Halorhodospira)
Projected from a reference pathway through KEGG orthologs, so not all of it need apply to this organism.

Genes
  Hhal_1990: type I secretion outer membrane protein, TolC family [K12340]
  Hhal_1875: outer membrane efflux protein [K12340]
  Hhal_2370: general secretion pathway protein D [K02453]
  Hhal_2376: general secretion pathway protein C [K02452]
  Hhal_2371: general secretion pathway protein F [K02455]
  Hhal_2372: general secretion pathway protein G [K02456]
  Hhal_2373: general secretion pathway protein H [K02457]
  Hhal_2374: general secretion pathway protein I [K02458]
  Hhal_2375: general secretion pathway protein J [K02459]
  Hhal_2389: general secretion pathway protein K [K02460]
  Hhal_2388: general secretion pathway protein L [K02461]
  Hhal_2387: General secretion pathway M protein [K02462]
  Hhal_2377: type II secretion system protein E (GspE) [K02454; EC 7.4.2.8]
  Hhal_1696: protein-export membrane protein SecD [K03072]
  Hhal_1695: protein translocase subunit secF [K03074]
  Hhal_0871: protein translocase subunit secE/sec61 gamma [K03073]
  Hhal_1766: protein translocase subunit secG [K03075]
  Hhal_0838: protein translocase subunit secY/sec61 alpha [K03076]
  Hhal_1698: protein translocase subunit yajC [K03210]
  Hhal_1697: protein translocase subunit yajC [K03210]
  Hhal_1230: protein translocase subunit yidC [K03217]
  Hhal_2027: protein translocase subunit secA [K03070; EC 7.4.2.8]
  Hhal_2305: signal recognition particle-docking protein FtsY [K03110]
  Hhal_1213: protein translocase subunit secB [K03071]
  Hhal_0444: signal recognition particle subunit FFH/SRP54 (srp54) [K03106; EC 3.6.5.4]
  Hhal_1089: twin-arginine translocation protein, TatA/E family subunit [K03116]
  Hhal_1088: twin-arginine translocation protein, TatB subunit [K03117]
  Hhal_1087: Sec-independent protein translocase TatC [K03118]
  Hhal_0155: Rhs element Vgr protein [K11904]
  Hhal_0154: conserved hypothetical protein [K11904]
  Hhal_0159: protein of unknown function DUF796 [K11903]
  Hhal_0166: conserved hypothetical protein [K11906]
  Hhal_0163: protein of unknown function DUF1215 [K11891]
  Hhal_0164: conserved hypothetical protein [K11892]

This pathway is Bacterial secretion system - Halorhodospira halophila.
KEGG pathway hha03070
Class: Environmental Information Processing > Membrane transport
